Organism: Eucalyptus grandis
Source: EgrandisCyc enzyme list, placed on PMN pathways by enzyme name (computationally predicted pathway/genome database)

Reactions in order:
1. UDP-α-D-glucose + genistin => genistin 7-gentiobioside + UDP + H+ (EC 2.4.1.-)
   enzyme: genistin 1,6-glucosyltransferase, encoded by Eucgr.B03886, Eucgr.J00447

Genes (2): Eucgr.B03886, Eucgr.J00447

Pathway name: genistin gentiobioside biosynthesis

Identifier: PWY-7145
Synonyms: genistein 3-O-gentiobioside biosynthesis
Pathway class: Isoflavonoid Biosynthesis
Linked pathways: genistin -> genistein conjugates interconversion
Expected taxonomic range: Magnoliopsida
Expected taxonomic range: Magnoliopsida
References: PMID 22953905, 22617716, 22644850, 22314287, 11730862, 19561332

Summary (from the reference record of this pathway):
Genistin is involved in the conjugation circle of genistein which facilitates the transportation, storage and bioactivation of the isoflavone in the metabolic grid of defense in plants (see genistein conjugates interconversion) [PMID 11730862]. In addition isoflavones such as genistin and further glucosylated derivatives are valuable pharmaceutical constituents in human food which have been shown to induce cancer cell apoptosis [PMID 22953905], are considered nonhazardous because of their non-teratogenic nature [PMID 22617716], have anti-inflammatory and anti-oxidative properties [PMID 22644850] and are appraised overall as dietary components exerting anti-invasive and anti-metastatic activities [PMID 22314287]. The genistin 1,6-glucosyltransferase which glucosylates the (1->6) position of the glucose moiety of genistin hence forming genistin 7-gentiobioside is characterized as a multifunctional enzyme [PMID 19561332]. However, the regiospecificity of the glucosylation demonstrated towards a number of phenolics indicates the preference of flavonols and isoflavones. The occurrence and physiological role of the various flavonol gentiobiosides remains to be shown.
